One subsystem of Gut microbiome atlas model msp_1478, a genome-scale metabolic model of unclassified Lachnospiraceae (metagenomic species pangenome msp_1478): 4 reactions.
The model file names no subsystems; reactions are grouped by the subsystem or pathway that their identifiers have in BiGG, VMH, KEGG or MetaCyc, so a group may be only a fragment of its pathway.

- ATP + D-fructose-6-phosphate → ADP + D-fructose-1,6-bisphosphate in the cytosol. ATP:D-fructose-6-phosphate 1-phosphotransferase (EC 2.7.1.11), no gene assigned.
- D-fructose-1,6-bisphosphate ⇌ Glycerone-phosphate + Glyceraldehyde3-phosphate in the cytosol. D-Fructose-1,6-bisphosphate D-glyceraldehyde-3-phosphate-lyase (EC 4.1.2.13), no gene assigned.
- Coenzyme F420 + H2 → Reduced coenzyme F420 in the cytosol. Hydrogen:(acceptor) oxidoreductase (EC 1.12.98.1), no gene assigned.
- H2O + CO + Oxidizedferredoxin ⇌ CO2 + 3 H+ + Reducedferredoxin in the cytosol. carbon-monoxide,water:ferredoxin oxidoreductase (EC 1.2.7.4), no gene assigned.

Subsystem: Methane metabolism